Biotin biosynthesis in Chytriomyces confervae

Class: Cofactor biosynthesis. Proteins placed by automatic annotation (unreviewed entries).

Member. Genes: BIO3 (CcCBS67573_g03987, A0A507FGL9)
  L-seryl-[protein] + ATP = O-phospho-L-seryl-[protein] + ADP + H(+) [RHEA:17989]
  L-threonyl-[protein] + ATP = O-phospho-L-threonyl-[protein] + ADP + H(+) [RHEA:46608]
Other members. Genes: BIO2 (CcCBS67573_g03948, A0A507FEM0), CcCBS67573_g03337 (A0A507FGB3), BIO2 (CcCBS67573_g03338, A0A507FGV2)
